Organism: Chondrinema litorale WSW3-B12, genome GCF_026250525.1 (Bacteroidota); 3 of 6 orthologous groups of one pathway present.

- PckA, Phosphoenolpyruvate carboxykinase, ATP-dependent (COG1866; EC 4.1.1.49): OQ292_RS07930 (WP_284685520.1, 537 aa), OQ292_RS19265 (WP_284683777.1, 540 aa)
  oxaloacetate + ATP = phosphoenolpyruvate + ADP + CO2
- Fbp, Fructose-1,6-bisphosphatase (COG0158; EC 3.1.3.11): OQ292_RS04620 (WP_284684880.1, 336 aa)
  beta-D-fructose 1,6-bisphosphate + H2O = beta-D-fructose 6-phosphate + phosphate
- SuhB, Archaeal fructose-1,6-bisphosphatase (COG0483; EC 3.1.3.11): OQ292_RS05830 (WP_284685119.1, 266 aa), OQ292_RS08265 (WP_284685586.1, 273 aa), OQ292_RS38710 (WP_284689618.1, 336 aa)
  beta-D-fructose 1,6-bisphosphate + H2O = beta-D-fructose 6-phosphate + phosphate
Not found in this genome: PpsA (COG0574), PckG (COG1274), FbpC (COG3855)

Pathway or system: Gluconeogenesis.
